Lipids in Streptomyces rochei NRRL B 2410
Subsystem of EMBL GEMs Streptomyces rochei NRRL B 2410, a genome-scale metabolic model of Streptomyces rochei NRRL B 2410. It holds 6 reactions and 6 genes.
The model file names no subsystems; reactions are grouped by the subsystem or pathway that their identifiers have in BiGG, VMH, KEGG or MetaCyc, so a group may be only a fragment of its pathway.

reaction | equation | compartment | EC | gene rule | PMID
Acetyl CoA C acyltransferase  decanoyl CoA | Acetyl-CoA + Decanoyl CoA <=> 3-Oxododecanoyl-CoA + Coenzyme A | cytosol | 2.3.1.16 | P7W03_RS14840 | -
Acetyl CoA C acyltransferase  dodecanoyl CoA | Acetyl-CoA + Dodecanoyl CoA n C120CoA <=> 3-Oxotetradecanoyl-CoA + Coenzyme A | cytosol | - | P7W03_RS14840 | -
Acyl CoA dehydrogenase  2 methylbutnoyl CoA | O2 + 2 2-Methylbutanoyl-CoA => 2 H2O + 2 Trans-2-Methylbut-2-enoyl-CoA | cytosol | 1.3.99.2 | P7W03_RS13415 | -
Acyl CoA dehydrogenase  decanoyl CoA | Nicotinamide adenine dinucleotide + Decanoyl CoA <=> Trans-Dec-2-enoyl-CoA + H+ + Nicotinamide adenine dinucleotide - reduced | cytosol | 1.1.1, 1.3.99.3 | WP_019325287.1 or P7W03_RS14700 | -
Acyl CoA dehydrogenase  dodecanoyl CoA | Nicotinamide adenine dinucleotide + Dodecanoyl CoA n C120CoA <=> H+ + Nicotinamide adenine dinucleotide - reduced + Trans Dodec 2 enoyl CoA | cytosol | - | WP_019325287.1 or P7W03_RS14700 | -
B-ketoacyl synthetase (n-C14:0) | Acetyl-CoA + 17 H+ + 6 Malonyl-CoA + 12 Nicotinamide adenine dinucleotide phosphate - reduced => 6 CO2 + 7 Coenzyme A + 5 H2O + 12 Nicotinamide adenine dinucleotide phosphate + Tetradecanoate (n-C14:0) | cytosol | 2.3.1.41 | fabF and WP_086876582.1 | -